SLC13A3
Organism: Homo sapiens
Evidence: text mining, prediction, high-throughput screens or automatic expansion of pathway diagrams; not curated as such by hand
Identifier: Q8WWT9
Protein name: Na(+)/dicarboxylate cotransporter 3

Text-mined or predicted regulation:
- Transcription factors without a cited paper, each regulates transcription of SLC13A3: ADNP, ARID3A, CEBPD, CUX1, ETV4, HHEX, MBD1, MYBL2, NR2F6, PAX8, SOX13, ZKSCAN1, ZNF175 [ReMap, DoRothEA confidence D]; BATF, BCL11A, BDP1, BHLHE40, CEBPB, EBF1, EP300, FOS, FOSL2, FOXA2, GTF2B, HDAC2, IRF4, JUN, JUND, MAFF, MAFK, MEF2A, MXI1, MYC, NFKB1, PAX5, POLR3A, POU2F2, RFX5, SMC3, SP1, SPI1, STAT3, TAF1, TBP, TCF4, TFAP2A, USF1, USF2 [ENCODE-distal]; CEBPA, EGR1, GATA3, STAT1 [PAZAR, DoRothEA confidence D]; CTCF, E2F1, FOXA1 [ENCODE-distal, PAZAR, DoRothEA confidence D]; ESR1 [HOCOMOCO, PAZAR, DoRothEA confidence C]; FOXP1 [JASPAR, PAZAR, DoRothEA confidence C]; HNF4A [ENCODE-distal, PAZAR, ReMap, DoRothEA confidence B]; HNF4G, RXRA [ENCODE-distal, ReMap, DoRothEA confidence D]; MAX, RAD21 [ENCODE-distal, ENCODE-proximal]; MITF [HOCOMOCO, JASPAR, PAZAR, DoRothEA confidence C]; SMAD4 [HOCOMOCO, ReMap, DoRothEA confidence C]; TFAP2C [ENCODE-distal, HOCOMOCO, PAZAR, DoRothEA confidence C]